Organism: Setaria italica
Source: MapMan bin assignment (PLAZA 5.0)

Genes assigned to this bin (12):
Seita.3G089200, Seita.5G039200, Seita.5G040300, Seita.5G040700, Seita.7G312000, Seita.7G312200, Seita.7G312300, Seita.7G312500, Seita.8G020600, Seita.8G020700, Seita.8G020800, Seita.8G070700

MapMan bin: Solute transport > carrier-mediated transport > MFS superfamily > DHA-1 family > metal chelator transporter (ZIF/TOM)
Identifier: 24.2.2.2.1
Parent bin: Solute transport > carrier-mediated transport > MFS superfamily > DHA-1 family
